# Lysine biosynthesis - Pseudomonas tohonis
KEGG pathway ptw00300
Organism: Pseudomonas tohonis (Prokaryotes > Bacteria > other Gammaproteobacteria > Pseudomonas)
Derived from the reference map by orthology, which does not show that the pathway is active here.
Class: Metabolism > Amino acid metabolism

[Lysine biosynthesis, succinyl-DAP pathway, aspartate => lysine (module M00016, complete in this genome)]
1. L-Aspartate => 4-Phospho-L-aspartate. ATP + L-Aspartate <=> ADP + 4-Phospho-L-aspartate (R00480, EC 2.7.2.4). Catalysed by aspartate kinase: TUM18999_42500.
2. 4-Phospho-L-aspartate => L-Aspartate 4-semialdehyde. L-Aspartate 4-semialdehyde + Orthophosphate + NADP+ <=> 4-Phospho-L-aspartate + NADPH + H+ (R02291, EC 1.2.1.11). Catalysed by aspartate-semialdehyde dehydrogenase: asd (TUM18999_17060).
3. L-Aspartate 4-semialdehyde => (2S,4S)-4-Hydroxy-2,3,4,5-tetrahydrodipicolinate. L-Aspartate 4-semialdehyde + Pyruvate <=> (2S,4S)-4-Hydroxy-2,3,4,5-tetrahydrodipicolinate + H2O (R10147, EC 4.3.3.7). Catalysed by 4-hydroxy-tetrahydrodipicolinate synthase: dapA_2 (TUM18999_41030), dapA_3 (TUM18999_45000).
4. (2S,4S)-4-Hydroxy-2,3,4,5-tetrahydrodipicolinate => 2,3,4,5-Tetrahydrodipicolinate. 2,3,4,5-Tetrahydrodipicolinate + NAD+ + H2O <=> (2S,4S)-4-Hydroxy-2,3,4,5-tetrahydrodipicolinate + NADH + H+ (R04198, EC 1.17.1.8). Catalysed by 4-hydroxy-tetrahydrodipicolinate reductase: dapB (TUM18999_52860). Alternatively: 2,3,4,5-Tetrahydrodipicolinate + NADP+ + H2O <=> (2S,4S)-4-Hydroxy-2,3,4,5-tetrahydrodipicolinate + NADPH + H+ (R04199, EC 1.17.1.8). Catalysed by 4-hydroxy-tetrahydrodipicolinate reductase: dapB.
5. 2,3,4,5-Tetrahydrodipicolinate => N-Succinyl-2-L-amino-6-oxoheptanedioate. Succinyl-CoA + 2,3,4,5-Tetrahydrodipicolinate + H2O <=> CoA + N-Succinyl-2-L-amino-6-oxoheptanedioate (R04365, EC 2.3.1.117). Catalysed by 2,3,4,5-tetrahydropyridine-2,6-dicarboxylate N-succinyltransferase: dapD (TUM18999_46990).
6. N-Succinyl-2-L-amino-6-oxoheptanedioate <=> N-Succinyl-LL-2,6-diaminoheptanedioate. N-Succinyl-LL-2,6-diaminoheptanedioate + 2-Oxoglutarate <=> N-Succinyl-2-L-amino-6-oxoheptanedioate + L-Glutamate (R04475, EC 2.6.1.17). Catalysed by acetylornithine/N-succinyldiaminopimelate aminotransferase: TUM18999_06960; N-succinyldiaminopimelate aminotransferase: TUM18999_46300.
7. N-Succinyl-LL-2,6-diaminoheptanedioate => LL-2,6-Diaminoheptanedioate. N-Succinyl-LL-2,6-diaminoheptanedioate + H2O <=> Succinate + LL-2,6-Diaminoheptanedioate (R02734, EC 3.5.1.18). Catalysed by succinyl-diaminopimelate desuccinylase: dapE (TUM18999_47050).
8. LL-2,6-Diaminoheptanedioate <=> meso-2,6-Diaminoheptanedioate (R02735, EC 5.1.1.7). Catalysed by diaminopimelate epimerase: dapF_1 (TUM18999_03340), dapF_2 (TUM18999_09210).
9. meso-2,6-Diaminoheptanedioate => L-Lysine. meso-2,6-Diaminoheptanedioate <=> L-Lysine + CO2 (R00451, EC 4.1.1.20). Catalysed by diaminopimelate decarboxylase: lysA (TUM18999_03350).

[Further reactions]
* 2-Oxoadipate <=> L-2-Aminoadipate. L-2-Aminoadipate + 2-Oxoglutarate <=> 2-Oxoadipate + L-Glutamate (R01939, EC 2.6.1.39). Catalysed by 2-aminoadipate transaminase: TUM18999_23090.
* meso-2,6-Diaminoheptanedioate => UDP-N-acetylmuramoyl-L-alanyl-gamma-D-glutamyl-meso-2,6-diaminopimelate. ATP + UDP-N-acetylmuramoyl-L-alanyl-D-glutamate + meso-2,6-Diaminoheptanedioate <=> ADP + Orthophosphate + UDP-N-acetylmuramoyl-L-alanyl-gamma-D-glutamyl-meso-2,6-diaminopimelate (R02788, EC 6.3.2.13). Catalysed by UDP-N-acetylmuramoyl-L-alanyl-D-glutamate--2,6-diaminopimelate ligase: murE (TUM18999_13360).
* UDP-N-acetylmuramoyl-L-alanyl-gamma-D-glutamyl-meso-2,6-diaminopimelate => UDP-N-acetylmuramoyl-L-alanyl-D-glutamyl-6-carboxy-L-lysyl-D-alanyl-D-alanine. ATP + UDP-N-acetylmuramoyl-L-alanyl-gamma-D-glutamyl-meso-2,6-diaminopimelate + D-Alanyl-D-alanine <=> ADP + Orthophosphate + UDP-N-acetylmuramoyl-L-alanyl-D-glutamyl-6-carboxy-L-lysyl-D-alanyl-D-alanine (R04617, EC 6.3.2.10). Catalysed by UDP-N-acetylmuramoyl-tripeptide--D-alanyl-D-alanine ligase: murF (TUM18999_13370).
* L-Homoserine <=> L-Aspartate 4-semialdehyde. L-Homoserine + NAD+ <=> L-Aspartate 4-semialdehyde + NADH + H+ (R01773, EC 1.1.1.3). Catalysed by homoserine dehydrogenase: hom (TUM18999_48930).
* L-Homoserine <=> L-Aspartate 4-semialdehyde. L-Homoserine + NADP+ <=> L-Aspartate 4-semialdehyde + NADPH + H+ (R01775, EC 1.1.1.3). Catalysed by homoserine dehydrogenase: hom.

[Modules complete in this genome]
* Lysine biosynthesis, succinyl-DAP pathway, aspartate => lysine (M00016)
